Organism: Polaromonas vacuolata. Proteins placed by automatic annotation (unreviewed entries).

Sub-pathway: CO(2) and NH(3) from urea (urease route)
Step 1 of 1: urease (EC 3.5.1.5). Genes: ureA (HC248_00705, A0A6H2H6E7), ureC1 (HC248_00703, A0A6H2H6J5), ureB (HC248_00704, A0A6H2H748)
  urea + 2 H2O + H(+) = hydrogencarbonate + 2 NH4(+) [RHEA:20557]

Pathway: urea degradation (nitrogen metabolism) in Polaromonas vacuolata.
